Protein homeostasis > ubiquitin-proteasome system > ubiquitin-fold protein conjugation > CULLIN-based E3 ubiquitin ligase activities > CUL3-based E3 ubiquitin ligase complexes > BTB/POZ substrate adaptor component activities > substrate adaptor
Solanum tuberosum, MapMan bin assignment (Mercator4 v7, UniTato)

Identifier: 19.2.2.12.4.2.25
Parent bin: Protein homeostasis > ubiquitin-proteasome system > ubiquitin-fold protein conjugation > CULLIN-based E3 ubiquitin ligase activities > CUL3-based E3 ubiquitin ligase complexes > BTB/POZ substrate adaptor component activities

Genes assigned to this bin (7):
Soltu.DM.07G000560 Soltu.DM.12G027360 Soltu.DM.12G027370 Soltu.DM.12G027380 Soltu.DM.12G027390 Soltu.DM.12G027400 Soltu.DM.12G027410
